One subsystem of EMBL GEMs Nocardia higoensis NBRC 100133, a genome-scale metabolic model of Nocardia higoensis NBRC 100133: 38 reactions.
The model file names no subsystems; reactions are grouped by the subsystem or pathway that their identifiers have in BiGG, VMH, KEGG or MetaCyc, so a group may be only a fragment of its pathway.

- L-alanine-D-glutamate-meso-2,6-diaminoheptanedioate-D-alanine [extracellular space] <=> L-alanine-D-glutamate-meso-2,6-diaminoheptanedioate-D-alanine [periplasm]. LalaDgluMdapDala (pentapeptide) transport via diffusion (extracellular to periplasm), no gene assigned.
- 5-Dehydro-D-gluconate [extracellular space] <=> 5-Dehydro-D-gluconate [periplasm]. 5-Dehydro-D-gluconate transport via diffusion (extracellular to periplasm), no gene assigned.
- Allantoin [extracellular space] <=> Allantoin [periplasm]. Allantoin transport via diffusion (extracellular to periplasm), no gene assigned.
- L-Arabinose [extracellular space] <=> L-Arabinose [periplasm]. L-arabinose transport via diffusion (extracellular to periplasm), no gene assigned.
- Arsenite [extracellular space] <=> Arsenite [periplasm]. Arsenite transport via diffusion (extracellular to periplasm), no gene assigned.
- Butanesulfonate [extracellular space] <=> Butanesulfonate [periplasm]. Butanesulfonate transport via diffusion (extracellular to periplasm), no gene assigned.
- Butyrate (n-C4:0) [extracellular space] <=> Butyrate (n-C4:0) [periplasm]. Butyrate transport via diffusion (extracellular to periplasm), no gene assigned.
- Cadmium [extracellular space] <=> Cadmium [periplasm]. Cadmium (Cd+2) transport via diffusion (extracellular to periplasm), no gene assigned.
- Cys-Gly [extracellular space] <=> Cys-Gly [periplasm]. L-Cysteinylglycine transport via diffusion (extracellular to periplasm), no gene assigned.
- Choline [extracellular space] <=> Choline [periplasm]. Choline transport via diffusion (extracellular to periplasm), no gene assigned.
- L-Cysteine [extracellular space] <=> L-Cysteine [periplasm]. L-cysteine transport via diffusion (extracellular to periplasm), no gene assigned.
- D-Alanine [extracellular space] <=> D-Alanine [periplasm]. D-Alanine transport via diffusion (extracellular to periplasm), no gene assigned.
- Decanoate (n-C10:0) [extracellular space] <=> Decanoate (n-C10:0) [periplasm]. Decanoate transport via diffusion (extracellular to periplasm), no gene assigned.
- D-Lactate [extracellular space] <=> D-Lactate [periplasm]. D-lactate transport via diffusion (extracellular to periplasm), no gene assigned.
- Ethanesulfonate [extracellular space] <=> Ethanesulfonate [periplasm]. Ethanesulfonate transport via diffusion (extracellular to periplasm), no gene assigned.
- Fe2+ [extracellular space] <=> Fe2+ [periplasm]. Iron (II) transport via diffusion (extracellular to periplasm), no gene assigned.
- Formamide [extracellular space] <=> Formamide [periplasm]. Formamide transport via diffusion extracellular to periplasm, no gene assigned.
- D-Gluconate [extracellular space] <=> D-Gluconate [periplasm]. D-gluconate transport via diffusion (extracellular to periplasm), no gene assigned.
- D-Glucose [extracellular space] <=> D-Glucose [periplasm]. Glucose transport via diffusion (extracellular to periplasm), no gene assigned.
- Glycine betaine [extracellular space] <=> Glycine betaine [periplasm]. Glycine betaine transport via diffusion (extracellular to periplasm), no gene assigned.
- H2O [extracellular space] <=> H2O [periplasm]. H2O transport via diffusion (extracellular to periplasm), spontaneous (no gene).
- Hg2+ [extracellular space] <=> Hg2+ [periplasm]. Mercury (Hg+2) transport via diffusion (extracellular to periplasm), no gene assigned.
- 3-(3-hydroxy-phenyl)propionate [extracellular space] <=> 3-(3-hydroxy-phenyl)propionate [periplasm]. 3-(3-hydroxyphenyl)propionate transport via diffusion (extracellular to periplasm), no gene assigned.
- Isethionic acid [extracellular space] <=> Isethionic acid [periplasm]. Isethionate transport via diffusion (extracellular to periplasm), no gene assigned.
- Magnesium [extracellular space] <=> Magnesium [periplasm]. Magnesium (Mg+2) transport via diffusion (extracellular to periplasm), no gene assigned.
- Ammonium [extracellular space] <=> Ammonium [periplasm]. Ammonia transport via diffusion (extracellular to periplasm), spontaneous (no gene).
- Nickel [extracellular space] <=> Nickel [periplasm]. Nickel transport via diffusion (extracellular to periplasm), no gene assigned.
- Octanoate (n-C8:0) [extracellular space] <=> Octanoate (n-C8:0) [periplasm]. Octanoate transport via diffusion (extracellular to periplasm), no gene assigned.
- Phenylacetaldehyde [extracellular space] <=> Phenylacetaldehyde [periplasm]. Phenethylacetaldehyde transport via diffusion (extracellular to periplasm), no gene assigned.
- Phosphate [extracellular space] <=> Phosphate [periplasm]. Phosphate transport via diffusion (extracellular to periplasm), no gene assigned.
- L-Prolinylglycine [extracellular space] <=> L-Prolinylglycine [periplasm]. L-Prolinylglycine transport via diffusion (extracellular to periplasm), no gene assigned.
- Putrescine [extracellular space] <=> Putrescine [periplasm]. Putrescine transport via diffusion (extracellular to periplasm), no gene assigned.
- D-Ribose [extracellular space] <=> D-Ribose [periplasm]. Ribose transport via diffusion (extracellular to periplasm), no gene assigned.
- Shikimate [extracellular space] <=> Shikimate [periplasm]. Shikimate transport via diffusion (extracellular to periplasm), no gene assigned.
- Sulfoacetate [extracellular space] <=> Sulfoacetate [periplasm]. Sulfoaceate transport via diffusion (extracellular to periplasm), no gene assigned.
- D-tartrate [extracellular space] <=> D-tartrate [periplasm]. D-tartrate transport via diffusion (extracellular to periplasm), no gene assigned.
- Uracil [extracellular space] <=> Uracil [periplasm]. Uracil transport via diffusion (extracellular to periplasm), no gene assigned.
- L-Valine [extracellular space] <=> L-Valine [periplasm]. L-valine transport via diffusion (extracellular to periplasm), no gene assigned.

Subsystem: Transport, Outer Membrane Porin